Organism: Anopheles farauti. Proteins placed by automatic annotation (unreviewed entries).

Sub-pathway: (S)-3-hydroxy-3-methylglutaryl-CoA from 3-isovaleryl-CoA
Step 1 of 3: isovaleryl-CoA dehydrogenase (EC 1.3.8.4); short-chain acyl-CoA dehydrogenase (EC 1.3.8.1). Genes: AFAF014574 (A0A182QQ07)
  3-methylbutanoyl-CoA + oxidized [electron-transfer flavoprotein] + H(+) = 3-methylbut-2-enoyl-CoA + reduced [electron-transfer flavoprotein] [RHEA:12276]
  pentanoyl-CoA + oxidized [electron-transfer flavoprotein] + H(+) = (2E)-pentenoyl-CoA + reduced [electron-transfer flavoprotein] [RHEA:43456]
  butanoyl-CoA + oxidized [electron-transfer flavoprotein] + H(+) = (2E)-butenoyl-CoA + reduced [electron-transfer flavoprotein] [RHEA:24004]
  hexanoyl-CoA + oxidized [electron-transfer flavoprotein] + H(+) = (2E)-hexenoyl-CoA + reduced [electron-transfer flavoprotein] [RHEA:43464]
Step 2 of 3: methylcrotonoyl-CoA carboxylase (EC 6.4.1.4). Genes: AFAF011628 (A0A182QJQ2)
  3-methylbut-2-enoyl-CoA + hydrogencarbonate + ATP = 3-methyl-(2E)-glutaconyl-CoA + ADP + phosphate + H(+) [RHEA:13589]

Pathway: L-leucine degradation (amino-acid degradation) in Anopheles farauti.
